A KEGG organism pathway
Organism: Gilliamella apicola (Prokaryotes > Bacteria > other Gammaproteobacteria > Gilliamella)
The steps and any description are KEGG's general ones. This genome's genes are matched to them by orthology.

Genes:
  GAPWK_0203: Endonuclease III [K10773; EC 3.2.2.-, 4.2.99.18]
  GAPWK_0069: Uracil-DNA glycosylase, family 1 [K03648; EC 3.2.2.27]
  GAPWK_2069: A/G-specific adenine glycosylase [K03575; EC 3.2.2.31]
  GAPWK_2417: Formamidopyrimidine-DNA glycosylase [K10563; EC 3.2.2.23, 4.2.99.18]
  GAPWK_2137: DNA-3-methyladenine glycosylase [K01246; EC 3.2.2.20]
  GAPWK_0103: Exodeoxyribonuclease III [K01142; EC 3.1.11.2]
  GAPWK_1717: Endonuclease IV [K01151; EC 3.1.21.2]
  GAPWK_0054: DNA polymerase I [K02335; EC 2.7.7.7]
  GAPWK_0344: Single-stranded-DNA-specific exonuclease RecJ [K07462; EC 3.1.-.-]
  GAPWK_1913: DNA ligase [K01972; EC 6.5.1.2]

This pathway is Base excision repair - Gilliamella apicola.
KEGG pathway gap03410
Class: Genetic Information Processing > Replication and repair

Base excision repair (BER) is the predominant DNA damage repair pathway for the processing of small base lesions, derived from oxidation and alkylation damages. BER is normally defined as DNA repair initiated by lesion-specific DNA glycosylases and completed by either of the two sub-pathways: short-patch BER where only one nucleotide is replaced and long-patch BER where 2-13 nucleotides are replaced. Each sub-pathway of BER relies on the formation of protein complexes that assemble at the site of the DNA lesion and facilitate repair in a coordinated fashion. This process of complex formation appears to provide an increase in specificity and efficiency to the BER pathway, thereby facilitating the maintenance of genome integrity by preventing the accumulation of highly toxic repair intermediates.
